Pyruvate fermentation to lactate in Campylorhamphus procurvoides

Class: Fermentation. Proteins placed by automatic annotation (unreviewed entries).

Sub-pathway: (S)-lactate from pyruvate
Step 1 of 1: L-lactate dehydrogenase (EC 1.1.1.27). Genes: Ldha (CAMPRO_R12481, A0A851M695), Ldhb (CAMPRO_R04957, A0A851N906)
  (S)-lactate + NAD(+) = pyruvate + NADH + H(+) [RHEA:23444]
